C5-Branched dibasic acid metabolism in Pseudomonas faucium
Subsystem of 2740518.4 (emmamglass/ProbioticsAndWomensHealth), a genome-scale metabolic model of Pseudomonas faucium. It holds 6 reactions and 9 genes.
The model file names no subsystems; reactions are grouped by the subsystem or pathway that their identifiers have in BiGG, VMH, KEGG or MetaCyc, so a group may be only a fragment of its pathway.
Gene identifiers with a prefix, such as cau:Caur_0178, appear to be sequence matches in KEGG and can belong to other species.

1. Succinyl-CoA:citramalate CoA-transferase, EC 2.8.3.7
   S-Citramalate + Succinyl-CoA ⇌ Succinate + L-Citramalyl-CoA  (cytosol)
   Genes: cau:Caur_0178 or llg:44548918_02119 or ppw:PputW619_3048

2. Succinyl-CoA:citramalate CoA-transferase, EC 2.8.3.20, 2.8.3.7
   Succinyl-CoA + Itaconate ⇌ Succinate + Itaconyl-CoA  (cytosol)
   Genes: llg:44548918_02119 or ppw:PputW619_3048 or spht:K426_04025

3. Itaconate--CoA ligase (ADP-forming), EC 6.2.1.5
   Itaconate + ATP + CoA ⇌ Itaconyl-CoA + ADP + Phosphate  (cytosol)
   Genes: ppu:PP_4185 or ppw:PputW619_3509

4. (3S)-Citramalyl-Coa Hydro-Lyase (Itaconyl-Coa-Forming), EC 4.2.1.56
   L-Citramalyl-CoA ⇌ H2O + Itaconyl-CoA  (cytosol)
   Genes: ppw:PputW619_3045

5. (3S)-Citramalyl-Coa Pyruvate-Lyase (Acetyl-Coa-Forming), EC 4.1.3.24, 4.1.3.25
   L-Citramalyl-CoA ⇌ Pyruvate + Acetyl-CoA  (cytosol)
   Genes: ppw:PputW619_3049

6. cis-Aconitate carboxy-lyase, EC 4.1.1.6
   H+ + cis-Aconitate → Itaconate + CO2  (cytosol)
   Genes: frp:AX769_07395